Folate biosynthesis in Candidatus Uzinura diaspidicola ASNER

Genome GCA_000331975.1 (Bacteroidota); 1 of 9 orthologous groups present.

- FolC, Folylpolyglutamate synthase/Dihydrofolate synthase (COG0285; EC 6.3.2.12;EC 6.3.2.17): ASNER_032 (AGC66819.1, 412 aa)
Not found in this genome: FolE (COG0302), FolE2 (COG1469), NIF3 (COG0327), PhoA (COG1785), FolB (COG1539), FolK (COG0801), FolP (COG0294), FolA (COG0262)
